L-kynurenine degradation in Platysteira castanea

Class: Amino-acid degradation. Proteins placed by automatic annotation (unreviewed entries).

Sub-pathway: kynurenate from L-kynurenine
Step 1 of 2: kynurenine--oxoglutarate transaminase (EC 2.6.1.7); cysteine-S-conjugate beta-lyase (EC 4.4.1.13); kynurenine--glyoxylate transaminase (EC 2.6.1.63). Genes: Kyat3 (DYACAS_R11230, A0A7K5VL42)
  L-kynurenine + 2-oxoglutarate = kynurenate + L-glutamate + H2O [RHEA:65560]
  an S-substituted L-cysteine + H2O = a thiol + pyruvate + NH4(+) [RHEA:18121]
  L-kynurenine + glyoxylate = kynurenate + glycine + H2O [RHEA:65896]
  3-hydroxy-L-kynurenine + glyoxylate = xanthurenate + glycine + H2O [RHEA:65900]
